# Cellular respiration > glycolysis > cytosolic glycolysis > fructose-bisphosphate aldolase (FBA)

Organism: Physcomitrium patens
Source: MapMan bin assignment (PLAZA 5.0)

Genes assigned to this bin (4):
LOC112278816, LOC112286803, LOC112288223, LOC112292683

Identifier: 2.1.1.2
Parent bin: Cellular respiration > glycolysis > cytosolic glycolysis
